Lipopolysaccharide biosynthesis in Brucella abortus (strain 2308)
Subsystem of Path2Models BMID000000141709, a genome-scale metabolic model of Brucella abortus (strain 2308). It holds 12 reactions and 16 genes.
The model assigns no subsystems; reactions are grouped by the KEGG pathway of their KEGG reaction, so a group may be only a fragment of its pathway. Arrows are two-way because the pipeline did not curate directions.

reaction | equation | compartment | EC | gene rule | PMID
R05146 | (KDO)2-(lauroyl)-lipid IVA + holo-[acyl-carrier protein] ⇌ a dodecanoyl-[acp] + (KDO)2-lipid IVA | intracellular | 2.3.1.- | BAB1_0870 or MetaCyc_GJOQ_884_MONOMER | -
CMP-3-deoxy-D-manno-oct-2-ulosonate:(KDO)-lipid IVA 3-deoxy-D-manno-oct-2-ulosonate transferase | H(+) + CMP + (KDO)2-lipid IVA ⇌ (KDO)-lipid IVA + CMP-3-deoxy-D-manno-octulosonate | intracellular | 2.4.99.13 | BAB2_0209 or MetaCyc_GJOQ_2452_MONOMER | -
CTP:3-deoxy-D-manno-octulosonate cytidylyltransferase | H(+) + diphosphate(3-) + CMP-3-deoxy-D-manno-octulosonate ⇌ CTP(3-) + 3-deoxy-D-manno-octulosonate | intracellular | 2.7.7.38 | BAB1_0035 or MetaCyc_GJOQ_37_MONOMER | -
3-Deoxy-D-manno-octulosonate-8-phosphate 8-phosphohydrolase | phosphate + 3-deoxy-D-manno-octulosonate ⇌ 8-phosphonato-3-deoxy-D-manno-oct-2-ulosonate(3-) + H2O | intracellular | 3.1.3.45 | - | -
phosphoenolpyruvate:D-arabinose-5-phosphate C-(1-carboxyvinyl)transferase (phosphate-hydrolysing, 2-carboxy-2-oxoethyl-forming) | D-arabinose 5-phosphate + H2O + phosphoenolpyruvate ⇌ 8-phosphonato-3-deoxy-D-manno-oct-2-ulosonate(3-) + phosphate | intracellular | 2.5.1.55, 4.1.2.16 | BAB1_1156 or MetaCyc_GJOQ_1178_MONOMER | -
CMP-3-deoxy-D-manno-oct-2-ulosonate:lipid IVA 3-deoxy-D-manno-oct-2-ulosonate transferase | H(+) + (KDO)-lipid IVA + CMP ⇌ lipid IVA(4-) + CMP-3-deoxy-D-manno-octulosonate | intracellular | 2.4.99.12 | BAB2_0209 or MetaCyc_GJOQ_2452_MONOMER | -
ATP:2,3,2',3'-tetrakis(3-hydroxytetradecanoyl)-D-glucosaminyl-beta-D-1,6-glucosaminyl-alpha-phosphate 4-O'-phosphotransferase | H(+) + lipid IVA(4-) + ADP ⇌ lipid A disaccharide + ATP | intracellular | 2.7.1.130 | BAB2_0210 or MetaCyc_GJOQ_2453_MONOMER | -
UDP-2,3-bis(3-hydroxytetradecanoyl)glucosamine:2,3-bis-(3-hydroxytetradecanoyl)-alpha-D-glucosaminyl-1-phosphate 2,3-bis(3-hydroxytetradecanoyl)-glucosaminyltransferase | H(+) + lipid A disaccharide + UDP ⇌ UDP-2,3-bis(3-hydroxytetradecanoyl)-D-glucosamine(2-) + lipid X(2-) | intracellular | 2.4.1.182 | BAB1_1171 or MetaCyc_GJOQ_1193_MONOMER | -
UDP-2,3-bis[(3R)-3-hydroxymyristoyl]-alpha-D-glucosamine 2,3-bis[(3R)-3-hydroxymyristoyl]-beta-D-glucosaminyl 1-phosphate phosphohydrolase | 2 H(+) + lipid X(2-) + UMP(2-) ⇌ UDP-2,3-bis(3-hydroxytetradecanoyl)-D-glucosamine(2-) + H2O | intracellular | 3.6.1.54 | - | -
(3R)-3-hydroxymyristoyl-[acyl-carrier protein]:UDP-3-O-[(3R)-3-hydroxymyristoyl]-alpha-D-glucosamine N-acetyltransferase | UDP-2,3-bis(3-hydroxytetradecanoyl)-D-glucosamine(2-) + holo-[acyl-carrier protein] ⇌ (3R)-3-Hydroxytetradecanoyl-[acyl-carrier protein] + UDP-3-O-[(3R)-3-hydroxytetradecanoyl]-D-glucosamine(1-) | intracellular | 2.3.1.191 | BAB1_1175 | -
(R)-3-Hydroxytetradecanoly-[acyl-carrier-protein]:UDP-N-acetyl-glucosamine 3-O-(3-hydroxytetradecanoyl)transferase | UDP-3-O-[(3R)-3-hydroxytetradecanoyl]-N-acetyl-alpha-D-glucosamine + holo-[acyl-carrier protein] ⇌ (3R)-3-Hydroxytetradecanoyl-[acyl-carrier protein] + UDP-N-acetyl-alpha-D-glucosamine(2-) | intracellular | 2.3.1.129 | BAB1_1173 | -
UDP-3-O-[(3R)-3-hydroxymyristoyl]-N-acetylglucosamine amidohydrolase | H2O + UDP-3-O-[(3R)-3-hydroxytetradecanoyl]-N-acetyl-alpha-D-glucosamine ⇌ UDP-3-O-[(3R)-3-hydroxytetradecanoyl]-D-glucosamine(1-) + acetate | intracellular | 3.5.1.108 | BAB1_1443 or MetaCyc_GJOQ_1474_MONOMER | -

Genes: BAB1_0035, MetaCyc_GJOQ_37_MONOMER, BAB2_0210, MetaCyc_GJOQ_2453_MONOMER, BAB1_1171, MetaCyc_GJOQ_1193_MONOMER, BAB1_0870, MetaCyc_GJOQ_884_MONOMER, BAB2_0209, MetaCyc_GJOQ_2452_MONOMER, BAB1_1156, MetaCyc_GJOQ_1178_MONOMER, BAB1_1175, BAB1_1443, MetaCyc_GJOQ_1474_MONOMER, BAB1_1173